Pathway: Fatty acid biosynthesis - Pseudomonas izuensis
KEGG pathway piz00061
Organism: Pseudomonas izuensis (Prokaryotes > Bacteria > other Gammaproteobacteria > Pseudomonas)
The steps and any description are KEGG's general ones. This genome's genes are matched to them by orthology.
Class: Metabolism > Lipid metabolism

## Fatty acid biosynthesis, elongation (module M00083, complete in this genome)
1. Acetyl-[acyl-carrier protein] + Malonyl-[acyl-carrier protein] => Acetoacetyl-[acp]. Acetyl-[acyl-carrier protein] + Malonyl-[acyl-carrier protein] <=> Acetoacetyl-[acp] + CO2 + Acyl-carrier protein (R04355, EC 2.3.1.179, 2.3.1.41). Catalysed by 3-oxoacyl-[acyl-carrier-protein] synthase I: LAB08_R03860, fabB (LAB08_R46710); 3-oxoacyl-[acyl-carrier-protein] synthase II: LAB08_R03830, fabF (LAB08_R13800), fabF (LAB08_R15220).
2. Acetoacetyl-[acp] <=> (3R)-3-Hydroxybutanoyl-[acyl-carrier protein]. (3R)-3-Hydroxybutanoyl-[acyl-carrier protein] + NADP+ <=> Acetoacetyl-[acp] + NADPH + H+ (R04533, EC 1.1.1.100). Catalysed by 3-oxoacyl-[acyl-carrier protein] reductase: LAB08_R49560, fabG (LAB08_R03840), LAB08_R06180, fabG (LAB08_R13780), LAB08_R15490, LAB08_R20970, LAB08_R24720, LAB08_R24930, LAB08_R34310, LAB08_R35120, LAB08_R35290, LAB08_R35610, LAB08_R38020, LAB08_R41040.
3. (3R)-3-Hydroxybutanoyl-[acyl-carrier protein] <=> But-2-enoyl-[acyl-carrier protein]. (3R)-3-Hydroxybutanoyl-[acyl-carrier protein] <=> But-2-enoyl-[acyl-carrier protein] + H2O (R04428, EC 4.2.1.59). Catalysed by 3-hydroxyacyl-[acyl-carrier protein] dehydratase / trans-2-decenoyl-[acyl-carrier protein] isomerase: fabA (LAB08_R46700); 3-hydroxyacyl-[acyl-carrier-protein] dehydratase: fabZ (LAB08_R10950).
4. But-2-enoyl-[acyl-carrier protein] <=> Butyryl-[acp]. Butyryl-[acp] + NAD+ <=> But-2-enoyl-[acyl-carrier protein] + NADH + H+ (R04429, EC 1.3.1.9). Catalysed by enoyl-[acyl-carrier protein] reductase I: LAB08_R31950. Alternatively: Butyryl-[acp] + NADP+ <=> But-2-enoyl-[acyl-carrier protein] + NADPH + H+ (R04430, EC 1.3.1.10). Catalysed by enoyl-[acyl-carrier protein] reductase I: LAB08_R31950.
5. Butyryl-[acp] + Malonyl-[acyl-carrier protein] => 3-Oxohexanoyl-[acp]. Butyryl-[acp] + Malonyl-[acyl-carrier protein] <=> 3-Oxohexanoyl-[acp] + CO2 + Acyl-carrier protein (R04952, EC 2.3.1.179, 2.3.1.41). Catalysed by 3-oxoacyl-[acyl-carrier-protein] synthase I: LAB08_R03860, fabB; 3-oxoacyl-[acyl-carrier-protein] synthase II: LAB08_R03830, fabF.
6. 3-Oxohexanoyl-[acp] <=> (3R)-3-Hydroxyhexanoyl-[acyl-carrier protein]. (3R)-3-Hydroxyhexanoyl-[acyl-carrier protein] + NADP+ <=> 3-Oxohexanoyl-[acp] + NADPH + H+ (R04953, EC 1.1.1.100). Catalysed by 3-oxoacyl-[acyl-carrier protein] reductase: LAB08_R49560, fabG, LAB08_R06180, LAB08_R15490, LAB08_R20970, LAB08_R24720, LAB08_R24930, LAB08_R34310, LAB08_R35120, LAB08_R35290, LAB08_R35610, LAB08_R38020, LAB08_R41040.
7. (3R)-3-Hydroxyhexanoyl-[acyl-carrier protein] <=> trans-Hex-2-enoyl-[acp]. (3R)-3-Hydroxyhexanoyl-[acyl-carrier protein] <=> trans-Hex-2-enoyl-[acp] + H2O (R04954, EC 4.2.1.59). Catalysed by 3-hydroxyacyl-[acyl-carrier protein] dehydratase / trans-2-decenoyl-[acyl-carrier protein] isomerase: fabA; 3-hydroxyacyl-[acyl-carrier-protein] dehydratase: fabZ.
8. trans-Hex-2-enoyl-[acp] <=> Hexanoyl-[acp]. Hexanoyl-[acp] + NAD+ <=> trans-Hex-2-enoyl-[acp] + NADH + H+ (R04955, EC 1.3.1.9). Catalysed by enoyl-[acyl-carrier protein] reductase I: LAB08_R31950. Alternatively: Hexanoyl-[acp] + NADP+ <=> trans-Hex-2-enoyl-[acp] + NADPH + H+ (R04956, EC 1.3.1.10). Catalysed by enoyl-[acyl-carrier protein] reductase I: LAB08_R31950.
9. Hexanoyl-[acp] + Malonyl-[acyl-carrier protein] => 3-Oxooctanoyl-[acp]. Hexanoyl-[acp] + Malonyl-[acyl-carrier protein] <=> 3-Oxooctanoyl-[acp] + CO2 + Acyl-carrier protein (R04957, EC 2.3.1.179, 2.3.1.41). Catalysed by 3-oxoacyl-[acyl-carrier-protein] synthase I: LAB08_R03860, fabB; 3-oxoacyl-[acyl-carrier-protein] synthase II: LAB08_R03830, fabF.
10. 3-Oxooctanoyl-[acp] <=> (3R)-3-Hydroxyoctanoyl-[acyl-carrier protein]. (3R)-3-Hydroxyoctanoyl-[acyl-carrier protein] + NADP+ <=> 3-Oxooctanoyl-[acp] + NADPH + H+ (R04536, EC 1.1.1.100). Catalysed by 3-oxoacyl-[acyl-carrier protein] reductase: LAB08_R49560, fabG, LAB08_R06180, LAB08_R15490, LAB08_R20970, LAB08_R24720, LAB08_R24930, LAB08_R34310, LAB08_R35120, LAB08_R35290, LAB08_R35610, LAB08_R38020, LAB08_R41040.
11. (3R)-3-Hydroxyoctanoyl-[acyl-carrier protein] <=> trans-Oct-2-enoyl-[acp]. (3R)-3-Hydroxyoctanoyl-[acyl-carrier protein] <=> trans-Oct-2-enoyl-[acp] + H2O (R04537, EC 4.2.1.59). Catalysed by 3-hydroxyacyl-[acyl-carrier protein] dehydratase / trans-2-decenoyl-[acyl-carrier protein] isomerase: fabA; 3-hydroxyacyl-[acyl-carrier-protein] dehydratase: fabZ.
12. trans-Oct-2-enoyl-[acp] <=> Octanoyl-[acp]. Octanoyl-[acp] + NAD+ <=> trans-Oct-2-enoyl-[acp] + NADH + H+ (R04958, EC 1.3.1.9). Catalysed by enoyl-[acyl-carrier protein] reductase I: LAB08_R31950. Alternatively: Octanoyl-[acp] + NADP+ <=> trans-Oct-2-enoyl-[acp] + NADPH + H+ (R04959, EC 1.3.1.10). Catalysed by enoyl-[acyl-carrier protein] reductase I: LAB08_R31950.
13. Octanoyl-[acp] + Malonyl-[acyl-carrier protein] => 3-Oxodecanoyl-[acp]. Octanoyl-[acp] + Malonyl-[acyl-carrier protein] <=> 3-Oxodecanoyl-[acp] + CO2 + Acyl-carrier protein (R04960, EC 2.3.1.179, 2.3.1.41). Catalysed by 3-oxoacyl-[acyl-carrier-protein] synthase I: LAB08_R03860, fabB; 3-oxoacyl-[acyl-carrier-protein] synthase II: LAB08_R03830, fabF.
14. 3-Oxodecanoyl-[acp] <=> (3R)-3-Hydroxydecanoyl-[acyl-carrier protein]. (3R)-3-Hydroxydecanoyl-[acyl-carrier protein] + NADP+ <=> 3-Oxodecanoyl-[acp] + NADPH (R04534, EC 1.1.1.100). Catalysed by 3-oxoacyl-[acyl-carrier protein] reductase: LAB08_R49560, fabG, LAB08_R06180, LAB08_R15490, LAB08_R20970, LAB08_R24720, LAB08_R24930, LAB08_R34310, LAB08_R35120, LAB08_R35290, LAB08_R35610, LAB08_R38020, LAB08_R41040.
15. (3R)-3-Hydroxydecanoyl-[acyl-carrier protein] <=> trans-Dec-2-enoyl-[acp]. (3R)-3-Hydroxydecanoyl-[acyl-carrier protein] <=> trans-Dec-2-enoyl-[acp] + H2O (R04535, EC 4.2.1.59). Catalysed by 3-hydroxyacyl-[acyl-carrier protein] dehydratase / trans-2-decenoyl-[acyl-carrier protein] isomerase: fabA; 3-hydroxyacyl-[acyl-carrier-protein] dehydratase: fabZ.
16. trans-Dec-2-enoyl-[acp] <=> Decanoyl-[acp]. Decanoyl-[acp] + NAD+ <=> trans-Dec-2-enoyl-[acp] + NADH + H+ (R04961, EC 1.3.1.9). Catalysed by enoyl-[acyl-carrier protein] reductase I: LAB08_R31950. Alternatively: Decanoyl-[acp] + NADP+ <=> trans-Dec-2-enoyl-[acp] + NADPH + H+ (R04962, EC 1.3.1.10). Catalysed by enoyl-[acyl-carrier protein] reductase I: LAB08_R31950.
17. Decanoyl-[acp] + Malonyl-[acyl-carrier protein] => 3-Oxododecanoyl-[acp]. Decanoyl-[acp] + Malonyl-[acyl-carrier protein] <=> 3-Oxododecanoyl-[acp] + CO2 + Acyl-carrier protein (R04963, EC 2.3.1.179, 2.3.1.41). Catalysed by 3-oxoacyl-[acyl-carrier-protein] synthase I: LAB08_R03860, fabB; 3-oxoacyl-[acyl-carrier-protein] synthase II: LAB08_R03830, fabF.
18. 3-Oxododecanoyl-[acp] <=> (3R)-3-Hydroxydodecanoyl-[acyl-carrier protein]. (3R)-3-Hydroxydodecanoyl-[acyl-carrier protein] + NADP+ <=> 3-Oxododecanoyl-[acp] + NADPH + H+ (R04964, EC 1.1.1.100). Catalysed by 3-oxoacyl-[acyl-carrier protein] reductase: LAB08_R49560, fabG, LAB08_R06180, LAB08_R15490, LAB08_R20970, LAB08_R24720, LAB08_R24930, LAB08_R34310, LAB08_R35120, LAB08_R35290, LAB08_R35610, LAB08_R38020, LAB08_R41040.
19. (3R)-3-Hydroxydodecanoyl-[acyl-carrier protein] <=> trans-Dodec-2-enoyl-[acp]. (3R)-3-Hydroxydodecanoyl-[acyl-carrier protein] <=> trans-Dodec-2-enoyl-[acp] + H2O (R04965, EC 4.2.1.59). Catalysed by 3-hydroxyacyl-[acyl-carrier protein] dehydratase / trans-2-decenoyl-[acyl-carrier protein] isomerase: fabA; 3-hydroxyacyl-[acyl-carrier-protein] dehydratase: fabZ.
20. trans-Dodec-2-enoyl-[acp] <=> Dodecanoyl-[acyl-carrier protein]. Dodecanoyl-[acyl-carrier protein] + NAD+ <=> trans-Dodec-2-enoyl-[acp] + NADH + H+ (R04724, EC 1.3.1.9). Catalysed by enoyl-[acyl-carrier protein] reductase I: LAB08_R31950. Alternatively: Dodecanoyl-[acyl-carrier protein] + NADP+ <=> trans-Dodec-2-enoyl-[acp] + NADPH + H+ (R04725, EC 1.3.1.10). Catalysed by enoyl-[acyl-carrier protein] reductase I: LAB08_R31950.
21. Dodecanoyl-[acyl-carrier protein] + Malonyl-[acyl-carrier protein] => 3-Oxotetradecanoyl-[acp]. Dodecanoyl-[acyl-carrier protein] + Malonyl-[acyl-carrier protein] <=> 3-Oxotetradecanoyl-[acp] + CO2 + Acyl-carrier protein (R04726, EC 2.3.1.179, 2.3.1.41). Catalysed by 3-oxoacyl-[acyl-carrier-protein] synthase I: LAB08_R03860, fabB; 3-oxoacyl-[acyl-carrier-protein] synthase II: LAB08_R03830, fabF.
22. 3-Oxotetradecanoyl-[acp] <=> (3R)-3-Hydroxytetradecanoyl-[acyl-carrier protein]. (3R)-3-Hydroxytetradecanoyl-[acyl-carrier protein] + NADP+ <=> 3-Oxotetradecanoyl-[acp] + NADPH + H+ (R04566, EC 1.1.1.100). Catalysed by 3-oxoacyl-[acyl-carrier protein] reductase: LAB08_R49560, fabG, LAB08_R06180, LAB08_R15490, LAB08_R20970, LAB08_R24720, LAB08_R24930, LAB08_R34310, LAB08_R35120, LAB08_R35290, LAB08_R35610, LAB08_R38020, LAB08_R41040.
23. (3R)-3-Hydroxytetradecanoyl-[acyl-carrier protein] <=> trans-Tetradec-2-enoyl-[acp]. (3R)-3-Hydroxytetradecanoyl-[acyl-carrier protein] <=> trans-Tetradec-2-enoyl-[acp] + H2O (R04568, EC 4.2.1.59). Catalysed by 3-hydroxyacyl-[acyl-carrier protein] dehydratase / trans-2-decenoyl-[acyl-carrier protein] isomerase: fabA; 3-hydroxyacyl-[acyl-carrier-protein] dehydratase: fabZ.
24. trans-Tetradec-2-enoyl-[acp] <=> Tetradecanoyl-[acp]. Tetradecanoyl-[acp] + NAD+ <=> trans-Tetradec-2-enoyl-[acp] + NADH + H+ (R04966, EC 1.3.1.9). Catalysed by enoyl-[acyl-carrier protein] reductase I: LAB08_R31950. Alternatively: Tetradecanoyl-[acp] + NADP+ <=> trans-Tetradec-2-enoyl-[acp] + NADPH + H+ (R04967, EC 1.3.1.10). Catalysed by enoyl-[acyl-carrier protein] reductase I: LAB08_R31950.
25. Tetradecanoyl-[acp] + Malonyl-[acyl-carrier protein] => 3-Oxohexadecanoyl-[acp]. Tetradecanoyl-[acp] + Malonyl-[acyl-carrier protein] <=> 3-Oxohexadecanoyl-[acp] + CO2 + Acyl-carrier protein (R04968, EC 2.3.1.179, 2.3.1.41). Catalysed by 3-oxoacyl-[acyl-carrier-protein] synthase I: LAB08_R03860, fabB; 3-oxoacyl-[acyl-carrier-protein] synthase II: LAB08_R03830, fabF.
26. 3-Oxohexadecanoyl-[acp] <=> (3R)-3-Hydroxypalmitoyl-[acyl-carrier protein]. (3R)-3-Hydroxypalmitoyl-[acyl-carrier protein] + NADP+ <=> 3-Oxohexadecanoyl-[acp] + NADPH + H+ (R04543, EC 1.1.1.100). Catalysed by 3-oxoacyl-[acyl-carrier protein] reductase: LAB08_R49560, fabG, LAB08_R06180, LAB08_R15490, LAB08_R20970, LAB08_R24720, LAB08_R24930, LAB08_R34310, LAB08_R35120, LAB08_R35290, LAB08_R35610, LAB08_R38020, LAB08_R41040.
27. (3R)-3-Hydroxypalmitoyl-[acyl-carrier protein] <=> trans-Hexadec-2-enoyl-[acp]. (3R)-3-Hydroxypalmitoyl-[acyl-carrier protein] <=> trans-Hexadec-2-enoyl-[acp] + H2O (R04544, EC 4.2.1.59). Catalysed by 3-hydroxyacyl-[acyl-carrier protein] dehydratase / trans-2-decenoyl-[acyl-carrier protein] isomerase: fabA; 3-hydroxyacyl-[acyl-carrier-protein] dehydratase: fabZ.
28. trans-Hexadec-2-enoyl-[acp] <=> Hexadecanoyl-[acp]. Hexadecanoyl-[acp] + NAD+ <=> trans-Hexadec-2-enoyl-[acp] + NADH + H+ (R04969, EC 1.3.1.9). Catalysed by enoyl-[acyl-carrier protein] reductase I: LAB08_R31950. Alternatively: Hexadecanoyl-[acp] + NADP+ <=> trans-Hexadec-2-enoyl-[acp] + NADPH + H+ (R04970, EC 1.3.1.10). Catalysed by enoyl-[acyl-carrier protein] reductase I: LAB08_R31950.

## Fatty acid biosynthesis, initiation (module M00082, complete in this genome)
1. Acetyl-CoA <=> Malonyl-CoA. ATP + Acetyl-CoA + HCO3- <=> ADP + Orthophosphate + Malonyl-CoA (R00742, EC 6.4.1.2). Catalysed by acetyl-CoA carboxylase, biotin carboxylase subunit: accC (LAB08_R05770); acetyl-CoA carboxylase carboxyl transferase subunit alpha: LAB08_R11000; acetyl-CoA carboxylase carboxyl transferase subunit beta: LAB08_R18000; acetyl-CoA carboxylase biotin carboxyl carrier protein: LAB08_R05780.
2. Malonyl-CoA => Malonyl-[acyl-carrier protein]. Malonyl-CoA + Acyl-carrier protein <=> CoA + Malonyl-[acyl-carrier protein] (R01626, EC 2.3.1.39). Catalysed by [acyl-carrier-protein] S-malonyltransferase: fabD (LAB08_R13770).
3. From the substrate of step 1: Acetyl-CoA => Acetyl-[acyl-carrier protein]. Reaction R01624. No gene is listed for this step.
4. Acetyl-[acyl-carrier protein] + Malonyl-[acyl-carrier protein] => Acetoacetyl-[acp]. Reaction R04355 (LAB08_R03860, fabB, LAB08_R03830, fabF), as in step 1 of module M00083.
  Alternative to steps 3-4: Acetyl-CoA + Malonyl-[acyl-carrier protein] => Acetoacetyl-[acp]. Acetyl-CoA + Malonyl-[acyl-carrier protein] <=> Acetoacetyl-[acp] + CoA + CO2 (R10707, EC 2.3.1.180). Catalysed by 3-oxoacyl-[acyl-carrier-protein] synthase III: LAB08_R46150.

## Further reactions
  Hexadecanoic acid => Palmitoyl-CoA. ATP + Hexadecanoic acid + CoA <=> AMP + Palmitoyl-CoA + Diphosphate (R01280, EC 6.2.1.3). Catalysed by long-chain-fatty-acid---CoA ligase: LAB08_R48080, LAB08_R48090, LAB08_R22230, LAB08_R35350, LAB08_R46630.
  Acyl-[acyl-carrier protein] + Malonyl-[acyl-carrier protein] => 3-Oxoacyl-[acyl-carrier protein]. Acyl-[acyl-carrier protein] + Malonyl-[acyl-carrier protein] <=> 3-Oxoacyl-[acyl-carrier protein] + CO2 + Acyl-carrier protein (R02768, EC 2.3.1.179, 2.3.1.41). Catalysed by 3-oxoacyl-[acyl-carrier-protein] synthase I: LAB08_R03860, fabB; 3-oxoacyl-[acyl-carrier-protein] synthase II: LAB08_R03830, fabF.
  3-Oxoacyl-[acyl-carrier protein] <=> (3R)-3-Hydroxyacyl-[acyl-carrier protein]. (3R)-3-Hydroxyacyl-[acyl-carrier protein] + NADP+ <=> 3-Oxoacyl-[acyl-carrier protein] + NADPH + H+ (R02767, EC 1.1.1.100). Catalysed by 3-oxoacyl-[acyl-carrier protein] reductase: LAB08_R49560, fabG, LAB08_R06180, LAB08_R15490, LAB08_R20970, LAB08_R24720, LAB08_R24930, LAB08_R34310, LAB08_R35120, LAB08_R35290, LAB08_R35610, LAB08_R38020, LAB08_R41040.
  (3R)-3-Hydroxyacyl-[acyl-carrier protein] <=> trans-2,3-Dehydroacyl-[acyl-carrier protein]. (3R)-3-Hydroxyacyl-[acyl-carrier protein] <=> trans-2,3-Dehydroacyl-[acyl-carrier protein] + H2O (R10208, EC 4.2.1.59). Catalysed by 3-hydroxyacyl-[acyl-carrier protein] dehydratase / trans-2-decenoyl-[acyl-carrier protein] isomerase: fabA; 3-hydroxyacyl-[acyl-carrier-protein] dehydratase: fabZ.
  trans-2,3-Dehydroacyl-[acyl-carrier protein] <=> Acyl-[acyl-carrier protein]. Acyl-[acyl-carrier protein] + NAD+ <=> trans-2,3-Dehydroacyl-[acyl-carrier protein] + NADH + H+ (R01403, EC 1.3.1.9). Catalysed by enoyl-[acyl-carrier protein] reductase I: LAB08_R31950.
  trans-2,3-Dehydroacyl-[acyl-carrier protein] <=> Acyl-[acyl-carrier protein]. Acyl-[acyl-carrier protein] + NADP+ <=> trans-2,3-Dehydroacyl-[acyl-carrier protein] + NADPH + H+ (R01404, EC 1.3.1.10). Catalysed by enoyl-[acyl-carrier protein] reductase I: LAB08_R31950.
  Hexadecanoyl-[acp] + Malonyl-[acyl-carrier protein] => 3-Oxostearoyl-[acp]. Hexadecanoyl-[acp] + Malonyl-[acyl-carrier protein] <=> 3-Oxostearoyl-[acp] + Acyl-carrier protein + CO2 (R07762, EC 2.3.1.179, 2.3.1.41). Catalysed by 3-oxoacyl-[acyl-carrier-protein] synthase I: LAB08_R03860, fabB; 3-oxoacyl-[acyl-carrier-protein] synthase II: LAB08_R03830, fabF.
  3-Oxostearoyl-[acp] <=> (3R)-3-Hydroxyoctadecanoyl-[acyl-carrier protein]. 3-Oxostearoyl-[acp] + NADPH + H+ <=> (3R)-3-Hydroxyoctadecanoyl-[acyl-carrier protein] + NADP+ (R07763, EC 1.1.1.100). Catalysed by 3-oxoacyl-[acyl-carrier protein] reductase: LAB08_R49560, fabG, LAB08_R06180, LAB08_R15490, LAB08_R20970, LAB08_R24720, LAB08_R24930, LAB08_R34310, LAB08_R35120, LAB08_R35290, LAB08_R35610, LAB08_R38020, LAB08_R41040.
  (3R)-3-Hydroxyoctadecanoyl-[acyl-carrier protein] <=> (2E)-Octadecenoyl-[acp]. (3R)-3-Hydroxyoctadecanoyl-[acyl-carrier protein] <=> (2E)-Octadecenoyl-[acp] + H2O (R07764, EC 2.3.1.-, 4.2.1.-). Catalysed by 3-hydroxyacyl-[acyl-carrier-protein] dehydratase: fabZ.
  (2E)-Octadecenoyl-[acp] <=> Octadecanoyl-[acyl-carrier protein]. (2E)-Octadecenoyl-[acp] + NADH + H+ <=> Octadecanoyl-[acyl-carrier protein] + NAD+ (R07765, EC 1.3.1.9). Catalysed by enoyl-[acyl-carrier protein] reductase I: LAB08_R31950.
  trans-Dec-2-enoyl-[acp] <=> cis-Dec-3-enoyl-[acp] (R07639, EC 5.3.3.14). Catalysed by 3-hydroxyacyl-[acyl-carrier protein] dehydratase / trans-2-decenoyl-[acyl-carrier protein] isomerase: fabA.
  Long-chain fatty acid => Long-chain acyl-CoA. ATP + Long-chain fatty acid + CoA <=> AMP + Diphosphate + Long-chain acyl-CoA (R00390, EC 6.2.1.3). Catalysed by long-chain-fatty-acid---CoA ligase: LAB08_R48080, LAB08_R48090, LAB08_R22230, LAB08_R35350, LAB08_R46630.

## Other genes on the map
  LAB08_R03990: acyl carrier protein [K02078]
  LAB08_R04000: acyl carrier protein [K02078]
  acpP (LAB08_R13790): acyl carrier protein [K02078]

## Modules complete in this genome
  beta-Oxidation, acyl-CoA synthesis (M00086)
  Fatty acid biosynthesis, initiation (M00082)
  Fatty acid biosynthesis, elongation (M00083)
